# Protein modification > lipidation > glycophosphatidylinositol (GPI) anchor addition

Organism: Setaria viridis
Source: MapMan bin assignment (PLAZA 5.0)

Protein modification > lipidation > glycophosphatidylinositol (GPI) anchor addition > GPI pre-assembly (17):
LOC117836497, LOC117836812, LOC117843832, LOC117844599, LOC117847300, LOC117847676, LOC117849130, LOC117849442, LOC117849873, LOC117855518, LOC117859187, LOC117859307, LOC117861560, LOC117862623, LOC117865823, Sevir.2G213700, Sevir.5G453400

Protein modification > lipidation > glycophosphatidylinositol (GPI) anchor addition > GPI transamidase complex (7):
- Sevir.5G275701
- LOC117854016 (uncharacterized LOC117854016)
- LOC117839470 (uncharacterized LOC117839470)
- LOC117857808 (uncharacterized LOC117857808)
- LOC117854107 (uncharacterized LOC117854107)
- LOC117833470 (uncharacterized LOC117833470)
- LOC117854499 (uncharacterized LOC117854499)

Identifier: 18.3.4
Parent bin: Protein modification > lipidation
Child terms with annotated genes: Protein modification > lipidation > glycophosphatidylinositol (GPI) anchor addition > GPI pre-assembly (17); Protein modification > lipidation > glycophosphatidylinositol (GPI) anchor addition > GPI transamidase complex (7)
